superoxide radicals degradation

Organism: Musa acuminata
Source: BananaCyc enzyme list, placed on PMN pathways by enzyme name (computationally predicted pathway/genome database)

Steps:
1. 2 superoxide + 2 H+ => hydrogen peroxide + dioxygen (EC 1.15.1.1; SUPEROX-DISMUT-RXN; location: periplasm (sensu Gram-negative Bacteria), cytosol)
   enzyme: superoxide dismutase, encoded by MA10_G07820, MA10_G27120, MA10_G27140, MA10_G27150, MA11_G21880, MA03_G09610, MA03_G19080, MA02_G04310, MA07_G03790, MA04_G06850, MA02_G20650, MA08_G09720, MA08_G22100, MA09_G20440
2. 2 hydrogen peroxide => 2 H2O + dioxygen (EC 1.11.1.6, 1.11.1.21; CATAL-RXN; location: periplasm (sensu Gram-negative Bacteria), cytosol)
   enzyme: catalase, encoded by MA05_G15800, MA01_G10810, MA03_G14690, MA08_G13920

Genes (18): MA10_G07820, MA10_G27120, MA10_G27140, MA10_G27150, MA11_G21880, MA03_G09610, MA03_G19080, MA02_G04310, MA07_G03790, MA04_G06850, MA02_G20650, MA08_G09720, MA08_G22100, MA09_G20440, MA05_G15800, MA01_G10810, MA03_G14690, MA08_G13920

Identifier: DETOX1-PWY
Synonyms: removal of superoxide radicals
Pathway class: Reactive Oxygen Species Degradation
Part of: reactive oxygen species degradation
Evidence in the reference record: experimental

Summary (from the reference record of this pathway):
General background: All organisms living in an aerobic environment are exposed to reactive oxygen species (ROS) that are formed through metabolic processes and various environmental stresses such as drought, air pollutants, UV light and high light intensities, chilling temperatures and external chemicals [PMID 11997379]. ROS such as superoxide- and hydroxyl radicals as well as hydrogen peroxide can cause significant damage to cell organelles accommodating vital metabolic processes such as photosynthesis and respiration. Plants have developed a defense system to face oxidative stress and scavenge oxidative radicals in form of enzymes that can detoxify ROS, such as superoxide dismutase (SOD) and catalase (CAT) (this pathway). Active oxygen species are produced during the beta-oxidation of fatty acids or as a result of photorespiration [PMID 8819328]. Arabidopsis thaliana, a member of the mustard family (oilseed plants) stores energy reserves preliminary as lipids that undergo β-oxidation during germination. As a result of that metabolic process H2O2 is produced which is detoxified by catalase. Superoxide radicals are by-products of any electron chain operating in plant cells which are disposed by superoxide dismutase. As a result ROS can be found in any compartment of the cell and plants have developed small gene families encoding for SOD and CAT that are operating in the various cell compartments [PMID 9765550] [PMID 9214587]. About the pathway: SOD's represent the first line of defense against ROS converting superoxide radicals to hydrogen peroxide and water. SOD's are differentiated with regard to their metal cofactor. There are iron-dependent, manganese-dependent and copper/zinc-dependent SOD's found in plants which differ not only by their metal cofactor but also by their subcellular location. FeSOD's are located in chloroplasts and are regarded as the most ancient SOD group. MnSOD's are found in the mitochondrion and the peroxisome and are structurally very similar to FeSOD's. The last group, the Cu-ZnSOD's operates in chloroplasts, the cytosol and even extracellular space. They are structurally very different from the other two SOD groups because of the different electrical properties of copper in comparison to iron or manganese that caused a major structural change of the protein [PMID 11997379]. To date seven SOD's have been identified Arabidopsis, three of them iron-dependent, three having copper as metal cofactor and one manganese-dependent SOD [PMID 1731963] [PMID 2263641] [PMID 9765550]. It has been demonstrated that a copper-chaperone (AtCCS, At1g12520) is crucial for the activation of all three Cu/Zn-dependent SOD's in Arabdiopsis. The SOD holoenzyme usually constitutes either a homodimer or a homotetramer. However, the exact composition of the SOD's in Arabidopsis is currently not known and remains to be verified (here displayed as polypeptides). Catalase is second in the defense line against active oxygen converting hydrogen peroxide into water and oxygen. Three genes encoding subunits of catalase and at least 6 catalase isoenzymes have been identified in Arabidopsis so far [PMID 12232134] [PMID 9214587] [PMID 8819328] [PMID 8668130]. Besides their implication in detoxifying ROS, catalase is thought to play a role in the signal transduction pathway in plants leading to the development of SAR (systemic aquired resistance) [PMID 7953568]. The functional protein of catalase is a tetramer but the question whether it exists as homo- or heterotetramer of the corresponding subunits remains to be investigated.
